Sphingolipid pathway
Mus musculus pathway, WikiPathways WP1422
This pathway was inferred from Homo sapiens pathway WP1422.gpml (WP1422_r137658) with a 91.0% conversion rate.
Classified as: sphingolipid metabolic pathway

The sphingolipid metabolites and genes (with the gene abbreviations shown in boxes, or enzyme names where gene names are ambiguous) are given for the condensation of serine and palmitoyl-CoA to form 3-ketosphinganine (3-ketoSa) by serine palmitoyltransferase, which is reduced to sphinganine (Sa), acylated to dihydroceramides, DHCer, by (DH)Cer synthases, and incorporated into more complex DH-sphingolipids (the 1-phosphate, DHCerP, sphingomyelins, DHSM, glucosylceramides, DHGlcCer, galactosylceramides, DHGalCer, lactosylceramides, DHLacCer, and sulfatides, or desaturated to Cer followed by headgroup addition. Also included are a number of the catabolic genes, e.g., sphingomyelinases, SMases, ceramidases, ASAH, sphingosine kinases, for the formation of sphinganine 1-phosphate (Sa1P) and sphingosine 1-phosphate (So1P), and phosphatases for the reverse reaction and the lyase that cleaves sphingoid base 1-phosphates to ethanolamine phosphate (EP), hexadecanal (C16:0al) and hexadecenal (C16:1al).

This pathway has been updated with information from Lipidmaps>Sphingolipids. Metabolites and proteins from this pathway are coloured orange and have a rounded rectangle shape (where an oval shape indicates that the node only occurs in the LipidMaps pathway). Reactions occurring in the lipidmaps pathways are coloured orange (where a dashed line indicates that the reaction only occurs in the LipidMaps pathway).

Interactions:
- Serine + Palmityl-CoA => 3-ketosphinganine (catalysed by (Sptlc2, Sptlc3, Sptlc1))
- 3-ketosphinganine -> Sphinganine (catalysed by Kdsr)
- Sphinganine => Sa 1-phosphate (catalysed by (Sphk2, Sphk1))
- Sphinganine + (CoA(16:0), CoA(18:0), CoA(20:0), CoA(22:0), CoA(24:0), CoA(24:1), CoA(26:0), CoA(26:1)) => Dihydroceramide (inhibited by Fumonisins B1)
- Sa 1-phosphate => C16:0-al
- Sa 1-phosphate -> Ethanolamine phosphate (catalysed by Sgpl1)
- Sa 1-phosphate => Sphinganine (catalysed by (Sgpp2, Plpp1))
- Dihydroceramide => Sphinganine (catalysed by (Asah2, Asah1, Acer1))
- Dihydroceramide => Dihydrosphingosine (catalysed by CDase; PMID 18216770)
- Dihydroceramide => Ceramides (catalysed by (DEGS2, DEGS1, Dihydroceramide desaturase))
- Dihydroceramide => DHCer1P (catalysed by Cerk)
- Dihydroceramide => DHGalCer (catalysed by Ugt8a)
- Dihydroceramide => DHGlcCer (catalysed by Ugcg, Cert1)
- Dihydroceramide -> DHSM (catalysed by (Sgms1, Sgms2), Cert1)
- Dihydrosphingosine => Dihydroceramide (catalysed by (DH)Cer synthases (Serinc1, Cers6, Cers5, Cers4, Cers3, Cers2); PMID 18216770)
- Ceramides => Sphingosine (catalysed by (Acer1, Asah1, Asah2))
- Ceramides => Cer1P (catalysed by Cerk)
- Ceramides => GalCer (catalysed by Ugt8a, Cert1)
- Ceramides => GlcCer (catalysed by Ugcg)
- Ceramides => Sphingomyelin (catalysed by Cert1, (Sgms2, Sgms1))
- Sphingosine => Sphingosine 1-phosphate (catalysed by (Sphk2, Sphk1))
- Sphingosine => Ceramides (catalysed by (DH)Cer synthases (Serinc1, Cers6, Cers5, Cers4, Cers3, Cers2))
- Sphingosine 1-phosphate => C16:1-al (catalysed by S1P lyase)
- Sphingosine 1-phosphate => Ethanolamine phosphate (catalysed by SoP lyase1)
- Sphingosine 1-phosphate => Sphingosine (catalysed by (Plpp1, Sgpp2))
- Cer1P => Ceramides (catalysed by (Ppp1ca, Phosphatase, Ppp2ca))
- GalCer => Sulfatide (catalysed by Gal3st1)
- GlcCer => Ceramides (catalysed by (Gba (Gba1), Glucosylceramidase, Gba2))
- GlcCer => Lactosylceramide (catalysed by B4galt6)
- Sphingomyelin => Ceramides (catalysed by (Sgms2, Sgms1))
- DHGalCer => DHST (catalysed by Gal3st1)
- DHGlcCer => DHLacCer (catalysed by B4galt6)
- DHSM -> Dihydroceramide (catalysed by (Sgms2, Sgms1))
- 3-ketodihydroshpingosine => Dihydrosphingosine (catalysed by Kdsr)

Genes and proteins (30): Serinc1, Asah2, Cers6, Sgpp2, Cers5, Sgms1, Cers4, Sptlc2, Gal3st1, Ppp1ca, Kdsr, Sptlc3, Cert1, B4galt6, Acer1, Asah1, Cerk, Sphk2, Cers3, Plpp1, Cers2, Sphk1, Sgms2, Sptlc1, Ppp2ca, Gba1, Gba2, Ugt8a, Ugcg, Sgpl1

Metabolites: Palmityl-CoA, C16:1-al, DHST, Sphinganine, Sphingosine, Dihydroceramide, Ceramides, DHCer1P, DHLacCer, 3-ketodihydroshpingosine, Ethanolamine phosphate, Fumonisins B1, DHSM, DHGlcCer, Sa 1-phosphate, 3-ketosphinganine, Serine, C16:0-al, Dihydrosphingosine, DHGalCer, Sphingosine 1-phosphate, Cer1P, GalCer, Sphingomyelin, GlcCer, Lactosylceramide, Sulfatide, DEGS2, DEGS1, Dihydroceramide desaturase, CoA(16:0), CoA(18:0), CoA(20:0), CoA(22:0), CoA(24:0), CoA(24:1), CoA(26:0), CoA(26:1)

Notes on components:
- Asah2: (dihydro)ceramide synthases
- DHST: Where does this abbreviation stand for? dihydrosterigmatocystin?!
- Ppp1ca: protein phosphatase 1 (PP1)
- Phosphatase: protein-serine/threonine phosphatase
- DHCer1P: C16 Dihydroceramide-1-Phosphate
- DHLacCer: C16 DihydroLactosylceramide
- Kdsr: 3-ketodihydrosphingosine reductase
- Acer1: (dihydro)ceramide synthases. ASAH3 is old name of ACER1
- DHSM: dihydrosphingomyelin
- Asah1: (dihydro)ceramide synthases
- DHGlcCer: C16 Dihydro-Glucosyl- ceramide
- Sa 1-phosphate: sphinganine-1-phosphate
- S1P lyase: sphingosine-1-phosphate (S1P) lyase
- DHGalCer: C16 Dihydro-GalactoCerebroside
- GlcCer: Glucosylceramide
- Ppp2ca: protein phosphatase 2A (PP2A)
- Gba (Gba1): protein phosphatase 1 (PP1)
- Glucosylceramidase: Glucosylceramidase
- Gba2: protein phosphatase 2A (PP2A)
- Ugcg: glucosylceramide synthase (GCS)
- Sgms2: Sphingomyelin synthase 2
- Sgms1: Sphingomyelin synthase 1
- Sgpl1: sphinganine-1-phosphate
References:
- Merrill AH Jr et al. (2007) (Glyco)sphingolipidology: an amazing challenge and opportunity for systems biology. Trends Biochem Sci. PMID 17928229
- Hannun YA et al. (2008) Principles of bioactive lipid signalling: lessons from sphingolipids. Nature reviews Molecular cell biology. PMID 18216770
- Merrill AH Jr et al. (2009) Sphingolipidomics: a valuable tool for understanding the roles of sphingolipids in biology and disease. J Lipid Res. PMID 19029065